Pathway: Valine, leucine and isoleucine degradation - Borrelia chilensis
KEGG pathway bchi00280
Organism: Borrelia chilensis (Prokaryotes > Bacteria > Spirochaetota > Borreliella)
Derived from the reference map by orthology, which does not show that the pathway is active here.
Class: Metabolism > Amino acid metabolism

Reactions
* Acetyl-CoA <=> Acetoacetyl-CoA. 2 Acetyl-CoA <=> CoA + Acetoacetyl-CoA (R00238, EC 2.3.1.9). Catalysed by acetyl-CoA C-acetyltransferase: OY14_00530.
* Acetyl-CoA + Acetoacetyl-CoA => (S)-3-Hydroxy-3-methylglutaryl-CoA. (S)-3-Hydroxy-3-methylglutaryl-CoA + CoA <=> Acetyl-CoA + H2O + Acetoacetyl-CoA (R01978, EC 2.3.3.10). Catalysed by hydroxymethylglutaryl-CoA synthase: OY14_03420.
